Organism: Schrenkiella parvula
Source: MapMan bin assignment (PLAZA 5.0)

Genes assigned to this bin (1):
- Sp5g35430

MapMan bin: Photosynthesis > photorespiration > glycerate kinase
Identifier: 1.3.7
Parent bin: Photosynthesis > photorespiration
